Organism: Desulfobacter latus. Proteins placed by automatic annotation (unreviewed entries).

Sub-pathway: N(2)-acetyl-L-ornithine from L-glutamate
Step 1 of 4: amino-acid N-acetyltransferase (EC 2.3.1.1); glutamate N-acetyltransferase (EC 2.3.1.35). Genes: argJ (HXW94_16725, A0A850SZC8)
  L-glutamate + acetyl-CoA = N-acetyl-L-glutamate + CoA + H(+) [RHEA:24292]
  N(2)-acetyl-L-ornithine + L-glutamate = N-acetyl-L-glutamate + L-ornithine [RHEA:15349]
Step 2 of 4: acetylglutamate kinase (EC 2.7.2.8). Genes: argB (HXW94_06410, A0A850SWV5)
  N-acetyl-L-glutamate + ATP = N-acetyl-L-glutamyl 5-phosphate + ADP [RHEA:14629]
Step 3 of 4: N-acetyl-gamma-glutamyl-phosphate reductase (EC 1.2.1.38). Genes: argC (HXW94_11200, A0A850TAD9)
  N-acetyl-L-glutamate 5-semialdehyde + phosphate + NADP(+) = N-acetyl-L-glutamyl 5-phosphate + NADPH + H(+) [RHEA:21588]
Step 4 of 4: acetylornithine transaminase (EC 2.6.1.11). Genes: argD (HXW94_06405, A0A850STY4)
  N(2)-acetyl-L-ornithine + 2-oxoglutarate = N-acetyl-L-glutamate 5-semialdehyde + L-glutamate [RHEA:18049]

Sub-pathway: carbamoyl phosphate from bicarbonate
Step 1 of 1: carbamoyl-phosphate synthase (glutamine-hydrolyzing) (EC 6.3.5.5). Genes: carA (HXW94_01220, A0A850T5U8)
  hydrogencarbonate + L-glutamine + 2 ATP + H2O = carbamoyl phosphate + L-glutamate + 2 ADP + phosphate + 2 H(+) [RHEA:18633]
  L-glutamine + H2O = L-glutamate + NH4(+) [RHEA:15889]
Step 1 of 1: carbamoyl-phosphate synthase (glutamine-hydrolyzing) (EC 6.3.5.5); carbamoyl-phosphate synthase (ammonia) (EC 6.3.4.16). Genes: carB (HXW94_01225, A0A850T5N6)
  hydrogencarbonate + L-glutamine + 2 ATP + H2O = carbamoyl phosphate + L-glutamate + 2 ADP + phosphate + 2 H(+) [RHEA:18633]
  hydrogencarbonate + NH4(+) + 2 ATP = carbamoyl phosphate + 2 ADP + phosphate + 2 H(+) [RHEA:18029]

Sub-pathway: L-arginine from L-ornithine and carbamoyl phosphate
Step 2 of 3: argininosuccinate synthase (EC 6.3.4.5). Genes: argG (HXW94_00965, A0A850T5P7)
  L-citrulline + L-aspartate + ATP = 2-(N(omega)-L-arginino)succinate + AMP + diphosphate + H(+) [RHEA:10932]
Step 3 of 3: argininosuccinate lyase (EC 4.3.2.1). Genes: argH (HXW94_06395, A0A850T8T3)
  2-(N(omega)-L-arginino)succinate = fumarate + L-arginine [RHEA:24020]

Pathway: L-arginine biosynthesis (amino-acid biosynthesis) in Desulfobacter latus.
